Glycolysis in Sulfurimonas denitrificans DSM 1251

Class: Carbohydrate degradation. Proteins placed by automatic annotation (unreviewed entries).

Sub-pathway: D-glyceraldehyde 3-phosphate and glycerone phosphate from D-glucose
Step 2 of 4: glucose-6-phosphate isomerase (EC 5.3.1.9). Genes: pgi (Suden_1472, Q30QI2)
  alpha-D-glucose 6-phosphate = beta-D-fructose 6-phosphate [RHEA:11816]
Step 4 of 4: fructose-bisphosphate aldolase (EC 4.1.2.13). Genes: Suden_0509 (Q30T92)
  beta-D-fructose 1,6-bisphosphate = D-glyceraldehyde 3-phosphate + dihydroxyacetone phosphate [RHEA:14729]
